Pyruvate fermentation to lactate in Peptoniphilus faecalis

Class: Fermentation. Proteins placed by automatic annotation (unreviewed entries).

Other members. Genes: HKO22_06845 (A0A848RCA5)
